# Pag.A05G000940.1.v3.1
Organism: Populus alba x Populus glandulosa

Receptors in cell-cell communication lists:
Pag.A09G001417.1.v3.1: listed by PlantPhoneDB; from orthologs
Pag.B09G001481.1.v3.1: listed by PlantPhoneDB; from orthologs